5-phospho-alpha-D-ribose 1-diphosphate biosynthesis in Aeribacillus pallidus

Class: Metabolic intermediate biosynthesis. Proteins placed by automatic annotation (unreviewed entries).

Sub-pathway: 5-phospho-alpha-D-ribose 1-diphosphate from D-ribose 5-phosphate (route I)
Step 1 of 1: ribose-phosphate diphosphokinase (EC 2.7.6.1). Genes: prs (AZI98_07080, A0A165Y604)
  D-ribose 5-phosphate + ATP = 5-phospho-alpha-D-ribose 1-diphosphate + AMP + H(+) [RHEA:15609]

Not placed at a step:
Member: phosphopentomutase (EC 5.4.2.7). Genes: deoB (AZI98_10990, A0A165XG50)
  2-deoxy-alpha-D-ribose 1-phosphate = 2-deoxy-D-ribose 5-phosphate [RHEA:27658]
  alpha-D-ribose 1-phosphate = D-ribose 5-phosphate [RHEA:18793]
